S-adenosyl-L-methionine biosynthesis in Capsicum annuum

Class: Amino-acid biosynthesis. Proteins placed by automatic annotation (unreviewed entries).

Sub-pathway: S-adenosyl-L-methionine from L-methionine
Step 1 of 1: methionine adenosyltransferase (EC 2.5.1.6). Genes: B5LAW6, T459_26081 (A0A1U8EAC9), T459_31415 (A0A1U8EUA9), T459_33919 (A0A2G2XXN0)
  L-methionine + ATP + H2O = S-adenosyl-L-methionine + phosphate + diphosphate [RHEA:21080]

Not placed at a step:
Other members. Genes: T459_22567 (A0A2G2YPV3)
